Organism: Oryza officinalis

Inferred computationally, by protein orthology, from the curated rice pathway; names of forms and residue numbers follow that pathway's proteins.

Steps in order:

Reaction 1: Ent-kaurene oxidase
ent-kaur-16-ene + O2 + NADPH + H+ => H2O + NADP+ + ent-kaur-16-en-19-ol
Compartment: cytosol
Where:
  ent-kaur-16-ene = ent-kaurene
Leads to: step 2

Reaction 2: ent-kaur-16-en-19-ol+NADPH+H++O2->ent-kaur-16-en-19-al+NADP++H2O
ent-kaur-16-en-19-ol + NADPH + H+ + O2 => ent-kaur-16-en-19-al + NADP+ + H2O
Compartment: cytosol
Leads to: step 3

Reaction 3: ent-kaur-16-en-19-al+NADPH+H++O2->ent-kaurenoate+NADP++H2O
ent-kaur-16-en-19-al + NADPH + H+ + O2 => ent-kaurenoate + NADP+ + H2O
Compartment: cytosol
Catalysed by: Ent-kaurene oxidase [endoplasmic reticulum membrane], ent-kaurene oxidase activity (EC 1.14.14.86)
Where:
  ent-kaurenoate = ent-kaur-16-en-19-oic acid
  Ent-kaurene oxidase = any of Homologues of ent-kaurene oxidase
  Homologues of ent-kaurene oxidase = any of OfLcomp153511_c0_seq1, OfLcomp153101_c0_seq1
Leads to: step 4

Reaction 4: Ent-kaurenoic acid oxidase
ent-kaurenoate + O2 + NADPH + H+ => ent-7-alpha-hydroxykaurenoate + H2O + NADP+
Compartment: cytosol
Catalysed by: OfLcomp42218_c0_seq1, ent-kaurenoic acid monooxygenase activity (EC 1.14.14.107)
Where:
  ent-7-alpha-hydroxykaurenoate = ent-7alpha-hydroxykaur-16-en-19-oic acid
Leads to: step 5

Reaction 5: ent-7-alpha-hydroxykaurenoate+NADPH+H++O2->GA12-aldehyde+NADP++H2O
ent-7-alpha-hydroxykaurenoate + NADPH + H+ + O2 => GA12-aldehyde + NADP+ + H2O
Compartment: cytosol
Catalysed by: OfLcomp42218_c0_seq1, obsolete ent-7-alpha-hydroxykaurenoate oxidase activity
Where:
  GA12-aldehyde = gibberellin A12 aldehyde
Leads to: step 6

Reaction 6: GA12-aldehyde+NADPH+O2->GA12+NADP++H2O
GA12-aldehyde + NADPH + H+ + O2 => GA12 + NADP+ + H2O
Compartment: cytosol
Catalysed by: OfLcomp42218_c0_seq1, obsolete gibberellin 12-aldehyde oxidase activity
Where:
  GA12 = gibberellin A12

Members (3): OfLcomp153101_c0_seq1, OfLcomp153511_c0_seq1, OfLcomp42218_c0_seq1

These steps make up the pathway: GA12 biosynthesis
Plant Reactome R-OOF-1119557; GO: gibberellin 12 biosynthetic process (GO:0033470)

Parent pathway: Hormone signaling, transport, and metabolism